Tricarboxylic acid cycle in Klebsiella terrigena

Class: Carbohydrate metabolism. Proteins placed by automatic annotation (unreviewed entries).

Sub-pathway: (S)-malate from fumarate
Step 1 of 1: fumarate hydratase (EC 4.2.1.2). Genes: fumC (NCTC9997_02888, A0A7Z9CSN2)
  (S)-malate = fumarate + H2O [RHEA:12460]

Sub-pathway: oxaloacetate from (S)-malate (quinone route)
Step 1 of 1: malate dehydrogenase (quinone) (EC 1.1.5.4). Genes: mqo_1 (NCTC9997_02004, A0A1V2BQV0), mqo_2 (NCTC9997_02924, A0A6D1S556)
  (S)-malate + a quinone = a quinol + oxaloacetate [RHEA:46012]

Sub-pathway: isocitrate from oxaloacetate
Step 1 of 2: citrate synthase (unknown stereospecificity) (EC 2.3.3.16); citrate (Si)-synthase (EC 2.3.3.1). Genes: gltA_2 (NCTC9997_04489, A0A1V2BTB1), gltA_1 (NCTC9997_03332, A0A7Z8ZAK9)
  oxaloacetate + acetyl-CoA + H2O = citrate + CoA + H(+) [RHEA:16845]
Step 2 of 2: aconitate hydratase (EC 4.2.1.3). Genes: acnA (NCTC9997_03716, A0A7Z8ZD12)
  citrate = D-threo-isocitrate [RHEA:10336]
Step 2 of 2: aconitate hydratase (EC 4.2.1.3); 2-methylisocitrate dehydratase (EC 4.2.1.99). Genes: acnB_2 (NCTC9997_05153, A0A6D1SBA1), acnB_1 (NCTC9997_03443, A0A7Z8ZCI6)
  citrate = D-threo-isocitrate [RHEA:10336]
  (2S,3R)-3-hydroxybutane-1,2,3-tricarboxylate = 2-methyl-cis-aconitate + H2O [RHEA:17941]

Sub-pathway: succinate from succinyl-CoA (ligase route)
Step 1 of 1: succinate--CoA ligase (ADP-forming) (EC 6.2.1.5); succinate--CoA ligase (GDP-forming) (EC 6.2.1.4). Genes: sucD (NCTC9997_04480, A0A1V2BTB6), sucC (NCTC9997_04481, A0A1V2BTE2)
  succinate + ATP + CoA = succinyl-CoA + ADP + phosphate [RHEA:17661]
  GTP + succinate + CoA = succinyl-CoA + GDP + phosphate [RHEA:22120]

Not placed at a step:
Other members. Genes: sdhD (NCTC9997_04487, A0A1V2BTM6)
